UDP-N-acetyl-alpha-D-glucosamine biosynthesis in Kribbella rubisoli

Class: Nucleotide-sugar biosynthesis. Proteins placed by automatic annotation (unreviewed entries).

Sub-pathway: UDP-N-acetyl-alpha-D-glucosamine from N-acetyl-alpha-D-glucosamine 1-phosphate
Step 1 of 1: UDP-N-acetylglucosamine diphosphorylase (EC 2.7.7.23); glucosamine-1-phosphate N-acetyltransferase (EC 2.3.1.157). Genes: glmU (EV645_1204, A0A4Q7X7F6)
  N-acetyl-alpha-D-glucosamine 1-phosphate + UTP + H(+) = UDP-N-acetyl-alpha-D-glucosamine + diphosphate [RHEA:13509]
  alpha-D-glucosamine 1-phosphate + acetyl-CoA = N-acetyl-alpha-D-glucosamine 1-phosphate + CoA + H(+) [RHEA:13725]
